Heme O biosynthesis in Parapedobacter composti

Class: Porphyrin-containing compound metabolism. Proteins placed by automatic annotation (unreviewed entries).

Sub-pathway: heme O from protoheme
Step 1 of 1: heme o synthase (EC 2.5.1.141). Genes: ctaB (SAMN05421747_101384, A0A1I1E7E0)
  heme b + (2E,6E)-farnesyl diphosphate + H2O = Fe(II)-heme o + diphosphate [RHEA:28070]
